Organism: Vreelandella sedimenti. Proteins placed by automatic annotation (unreviewed entries).

Other members. Genes: cobA (HZU72_12370, A0A7Z0N872), cobA (HZU72_19995, A0A7Z0SND2)

Pathway: siroheme biosynthesis (porphyrin-containing compound metabolism) in Vreelandella sedimenti.
